Organism: Oropetium thomaeum
Source: MapMan bin assignment (PLAZA 5.0)

Genes assigned to this bin (6):
Ot_Chr3_g12563, Ot_Chr3_g17918, Ot_Chr3_gn33891, Ot_Chr5_g03218, Ot_Chr5_g03903, Ot_Chr5_gn36159

MapMan bin: Phytohormone action > gibberellin > modification and degradation > gibberellin 2-oxidase (Ga2-Ox)
Identifier: 11.6.3.4
Parent bin: Phytohormone action > gibberellin > modification and degradation
